Target: Atg9b
Organism: Rattus norvegicus (translated from human by orthology)
Evidence: text mining, prediction, high-throughput screens or automatic expansion of pathway diagrams; not curated as such by hand
Identifier: D4ABD5

Text-mined or predicted regulation:
1. Transcription factors without a cited paper, each regulates transcription of Atg9b: A0A8I5ZMQ8, Egr1, Ets1, Hnf4a, Tfap2c, Zfp263 [PAZAR, DoRothEA confidence D]; Mbd2, Thap1 [ReMap, DoRothEA confidence D]